Path2Models BMID000000140319: genome-scale metabolic model of Plasmodium falciparum (isolate 3D7)
Generated automatically from KEGG and MetaCyc with the SuBliMinaL Toolbox for the Path2Models project (PMID 24180668). The file also holds 1048 placeholder transport steps without genes, one for each metabolite, which are not listed.

The model has 1069 reactions, 2038 metabolites and 862 genes. Metabolites by compartment: intracellular 1003, extracellular 1002, biomass 33.
The model assigns no subsystems; reactions are grouped by the KEGG pathway of their KEGG reaction, so a group may be only a fragment of its pathway. Arrows are two-way because the pipeline did not curate directions.

Subsystems (reactions, genes):
- Reactions with no subsystem: 333, 333
- Purine metabolism: 76, 127
- Pyrimidine metabolism: 51, 76
- Fatty acid biosynthesis: 44, 21
- Arginine and proline metabolism: 43, 23
- Glycolysis / Gluconeogenesis: 36, 48
- Pyruvate metabolism: 36, 40
- Glycerophospholipid metabolism: 34, 47
- Amino sugar and nucleotide sugar metabolism: 31, 25
- Citrate cycle (TCA cycle): 25, 25
- Carbon fixation pathways in prokaryotes: 25, 27
- Aminoacyl-tRNA biosynthesis: 25, 74
- Pentose phosphate pathway: 24, 25
- Folate biosynthesis: 24, 12
- Methane metabolism: 23, 28
- Glutathione metabolism: 23, 22
- One carbon pool by folate: 23, 8
- Alanine, aspartate and glutamate metabolism: 22, 24
- Carbon fixation in photosynthetic organisms: 20, 23
- Terpenoid backbone biosynthesis: 20, 19
- Glyoxylate and dicarboxylate metabolism: 19, 17
- Cysteine and methionine metabolism: 19, 13
- Phenylalanine, tyrosine and tryptophan biosynthesis: 17, 4
- Fructose and mannose metabolism: 16, 19
- Valine, leucine and isoleucine degradation: 16, 13
- Porphyrin and chlorophyll metabolism: 16, 22
- Glycine, serine and threonine metabolism: 15, 11
- Nicotinate and nicotinamide metabolism: 15, 8
- Ubiquinone and other terpenoid-quinone biosynthesis: 14, 7
- Butanoate metabolism: 13, 10
- Inositol phosphate metabolism: 12, 18
- Starch and sucrose metabolism: 11, 7
- Propanoate metabolism: 11, 9
- Riboflavin metabolism: 11, 5
- Galactose metabolism: 10, 6
- Biosynthesis of unsaturated fatty acids: 10, 19
- Lysine degradation: 10, 8
- Nitrogen metabolism: 10, 12
- Vitamin B6 metabolism: 10, 6
- Phenylalanine metabolism: 9, 3
- Biotin metabolism: 9, 6
- Glycerolipid metabolism: 8, 13
- Thiamine metabolism: 7, 9
- Pantothenate and CoA biosynthesis: 7, 10
- Selenocompound metabolism: 6, 6
- Lipoic acid metabolism: 6, 3
- Sphingolipid metabolism: 6, 5
- beta-Alanine metabolism: 5, 4
- Tyrosine metabolism: 5, 3
- alpha-Linolenic acid metabolism: 5, 1
- Fatty acid elongation: 4, 14
- Fatty acid degradation: 4, 12
- Taurine and hypotaurine metabolism: 4, 6
- N-Glycan biosynthesis: 4, 6
- Ether lipid metabolism: 4, 2
- C5-Branched dibasic acid metabolism: 4, 0
- Ascorbate and aldarate metabolism: 4, 0
- Pentose and glucuronate interconversions: 3, 3
- Benzoate degradation: 3, 1
- D-Glutamine and D-glutamate metabolism: 3, 9
- Cyanoamino acid metabolism: 3, 5
- Tropane, piperidine and pyridine alkaloid biosynthesis: 3, 4
- Streptomycin biosynthesis: 3, 4
- Zeatin biosynthesis: 3, 1
- Phenylpropanoid biosynthesis: 3, 1
- Valine, leucine and isoleucine biosynthesis: 3, 1
- Tryptophan metabolism: 2, 2
- Novobiocin biosynthesis: 2, 2
- Isoquinoline alkaloid biosynthesis: 2, 2
- Various types of N-glycan biosynthesis: 2, 4
- Glycosylphosphatidylinositol(GPI)-anchor biosynthesis: 2, 5
- Arachidonic acid metabolism: 2, 1
- Phosphonate and phosphinate metabolism: 2, 2
- Glucosinolate biosynthesis: 2, 0
- Synthesis and degradation of ketone bodies: 1, 1
- Tetracycline biosynthesis: 1, 1
- Aflatoxin biosynthesis: 1, 1
- Lysine biosynthesis: 1, 1
- Butirosin and neomycin biosynthesis: 1, 1
- Biosynthesis of ansamycins: 1, 1
- Atrazine degradation: 1, 0
- Aminobenzoate degradation: 1, 1
- Sulfur metabolism: 1, 1
- Styrene degradation: 1, 0
- Dioxin degradation: 1, 0
- Xylene degradation: 1, 0

Biomass reaction BIOMASS_REACTION: glycine + L-tyrosine zwitterion + L-aspartate(1-) + L-lysinium(1+) + L-threonine zwitterion + L-isoleucine zwitterion + L-leucine zwitterion + L-valine zwitterion + L-argininium(1+) + L-asparagine zwitterion + glutamate(1-) + L-glutamine zwitterion + L-proline + L-histidine zwitterion + L-alanine zwitterion + L-serine + L-cysteine zwitterion + L-methionine zwitterion + L-phenylalanine + L-tryptophan zwitterion + AMP + GMP(3-) + CMP + UMP(2-) + dAMP + dGMP(2-) + dCMP(2-) + dTMP + glycogen + ATP => ADP + phosphate + biomass